Reactions with no subsystem in Pseudomonas nicosulfuronedens
Subsystem of Pseudomonas nicosulfuronedens S14 (Dengtongchu/Genome-metabolic-model), a genome-scale metabolic model of Pseudomonas nicosulfuronedens. It holds 342 reactions and 19 genes.

- NADH + Phenylacetaldehyde ⇌ NAD+ + Phenylethyl alcohol in the cytosol. Aryl alcohol dehydrogenase, encoded by NODE_2_length_738414_cov_42_341736_667.
- 3'-Phosphoadenylylselenate + Reduced thioredoxin → 2 H+ + Adenosine 3',5'-bisphosphate + Selenite + Oxidized thioredoxin in the cytosol. Phosphoadenylyl selenate reductase  thioredoxin, encoded by (NODE_2_length_738414_cov_42_341736_254 and NODE_5_length_437881_cov_41_577754_130) or (NODE_3_length_709285_cov_42_703173_355 and NODE_5_length_437881_cov_41_577754_130) or (NODE_5_length_437881_cov_41_577754_130 and NODE_9_length_189331_cov_42_463098_85).
- 2 Hydrogen peroxide → 2 H2O + O2 in the periplasm. Catalase  periplasm, encoded by NODE_4_length_586607_cov_42_502454_138.
- Fumarate + H+ + NADH → NAD+ + Succinate in the cytosol. Fumarate reductase NADH, encoded by NODE_5_length_437881_cov_41_577754_228.
- H+ + Bicarbonate ⇌ Carbonic acid in the cytosol. Carboxylic acid dissociation, spontaneous (no gene).
- Hydrogen peroxide + H+ + NADH → 2 H2O + NAD+ in the cytosol. NADH peroxidase (EC 1.11.1.1), encoded by NODE_2_length_738414_cov_42_341736_344 or (NODE_2_length_738414_cov_42_341736_343 and NODE_2_length_738414_cov_42_341736_344).
- H+ + NADH + O2 → Hydrogen peroxide + NAD+ in the cytosol. NADH oxidase (EC 1.6.3.1, 1.6.3.3), encoded by NODE_3_length_709285_cov_42_703173_262 or NODE_9_length_189331_cov_42_463098_190.
- L Ornithine → H+ + Ammonia + L-Proline in the cytosol. Ornithine cyclodeaminase, encoded by NODE_3_length_709285_cov_42_703173_473.
- 0.000223 10-Formyltetrahydrofolate + 0.513689 L-Alanine + 0.000223 S-Adenosyl-L-methionine + 0.295792 L-Arginine + 0.241055 L-Asparagine + 0.241055 L-Aspartate + 54.1248 ATP + 0.005205 Calcium + 0.005205 Chloride + 0.000576 CoA + 0.0001 Co2+ + 0.133508 CTP + 0.000709 Copper + 0.09158 L-Cysteine + 0.026166 DATP + 0.027017 DCTP + 0.027017 DGTP + 0.026166 DTTP + 0.000223 FAD + 0.006715 Fe2+ + 0.007808 Iron (Fe3+) + 0.26316 L-Glutamine + 0.26316 L-Glutamate + 0.612638 Glycine + 0.215096 GTP + 48.6015 H2O + 0.094738 L-Histidine + 0.290529 L-Isoleucine + 0.195193 Potassium + 0.450531 L-Leucine + 0.343161 L-Lysine + 0.153686 L-Methionine + 0.008675 Magnesium + 0.000223 5,10-Methylenetetrahydrofolate + 0.000691 Manganese + 0.0001 Menaquinol 8 + 0.001831 NAD+ + 0.000447 NADP+ + 0.185265 L-Phenylalanine + 0.221055 L-Proline + 0.000223 Pyridoxal 5'-phosphate + 0.000223 Riboflavin C17H20N4O6 + 0.215792 L-Serine + 0.004338 Sulfate + 0.000223 5,6,7,8-Tetrahydrofolate + 0.000223 Thiamine diphosphate + 0.253687 L-Threonine + 0.056843 L-Tryptophan + 0.137896 L-Tyrosine + 0.1 Undecaprenyl-diphospho-N-acetylmuramoyl-(N-acetylglucosamine)-L-ala-D-glu-meso-2,6-diaminopimeloyl-D-ala-D-ala + 0.144104 UTP + 0.423162 L-Valine + 0.000341 Zinc → 53.95 ADP + 53.95 H+ + 53.9457 Phosphate + 0.773903 Diphosphate in the cytosol. Biomass reaction, no gene assigned.
- Phosphate + Alpha,alpha'-Trehalose 6-phosphate → Beta D Glucose 1 phosphate + D-Glucose 6-phosphate in the cytosol. Trehalose-6-phosphate glycosidase, no gene assigned.
- H2O + Urea → CO2 + 2 Ammonia in the cytosol. Urease, encoded by NODE_3_length_709285_cov_42_703173_485 and NODE_3_length_709285_cov_42_703173_506 and NODE_3_length_709285_cov_42_703173_507 and NODE_3_length_709285_cov_42_703173_509.
- 4-Methyl-2-oxopentanoate + L-Tryptophan ⇌ Indolepyruvate + L-Leucine in the cytosol. Aromatic amino acid aminotransferase tryptophan, no gene assigned.
- 2,5-diketo-D-gluconate ⇌ in the extracellular space. 2 5 diketo D gluconate exchange, no gene assigned.
- Meso-2,6-Diaminoheptanedioate ⇌ in the extracellular space. Meso-2,6-Diaminoheptanedioate exchange, no gene assigned.
- 2-Aminoethylphosphonate ⇌ in the extracellular space. EX_2ameph_e, no gene assigned.
- 2-Dehydro-D-gluconate ⇌ in the extracellular space. EX 2dhglcn LPAREN e RPAREN, no gene assigned.
- N 2 methyl 3 5 dinitrophenyl 4 methyl 3 5 dinitroaniline ⇌ in the extracellular space. N  2 methyl 3 5 dinitrophenyl  4 methyl 3 5 dinitroaniline exchange, no gene assigned.
- 2-Oxobutanoate ⇌ in the extracellular space. 2-Oxobutanoate exchange, no gene assigned.
- 2-Phosphoglycolate ⇌ in the extracellular space. 2 Phosphoglycolate exchange, no gene assigned.
- 3,4-Dihydroxybenzoate ⇌ in the extracellular space. EX 34dhbz LPAREN e RPAREN, no gene assigned.
- N N bis 3 5 dinitrotolyl amine ⇌ in the extracellular space. N N bis 3 5 dinitrotolyl  amine exchange, no gene assigned.
- 3 Hydroxy 4 acetylthiobutanoic acid ⇌ in the extracellular space. 3 Hydroxy 4 acetylthiobutanoic acid exchange, no gene assigned.
- 3-hydroxycinnamic acid ⇌ in the extracellular space. 3-hydroxycinnamic acid exchange, no gene assigned.
- 3-(3-hydroxy-phenyl)propionate ⇌ in the extracellular space. 3-(3-hydroxy-phenyl)propionate exchange, no gene assigned.
- 3-Methylbutanoic acid ⇌ in the extracellular space. 3-Methylbutanoic acid exchange, no gene assigned.
- 3-Oxoadipate ⇌ in the extracellular space. EX 3oxoadp LPAREN e RPAREN, no gene assigned.
- 4-Aminobutanoate ⇌ in the extracellular space. 4-Aminobutanoate exchange, no gene assigned.
- 4-Hydroxy-benzyl alcohol ⇌ in the extracellular space. 4-Hydroxy-benzyl alcohol exchange, no gene assigned.
- 4-Hydroxybenzaldehyde ⇌ in the extracellular space. 4-Hydroxybenzaldehyde exchange, no gene assigned.
- 4-Hydroxybenzoate ⇌ in the extracellular space. EX 4hbz LPAREN e RPAREN, no gene assigned.
- 4 Hydroxyphenylacetic acid C8H8O3 ⇌ in the extracellular space. 4 hydroxy phenylacetic acid exhcnage, no gene assigned.
- 4-Hydroxyphenylacetate ⇌ in the extracellular space. 4 hydroxyphenylacetate exchange, no gene assigned.
- Cis 4 Hydroxy D proline ⇌ in the extracellular space. Cis 4 Hydroxy D proline exchange, no gene assigned.
- Trans 4 Hydroxy L proline ⇌ in the extracellular space. Exchange reaction for hydroxy proline, no gene assigned.
- 4 Oxopentanoate ⇌ in the extracellular space. 4 Oxopentanoate exchange, no gene assigned.
- 5-Aminopentanoate ⇌ in the extracellular space. 5 Aminopentanoate exchange, no gene assigned.
- 5-Methylcytosine ⇌ in the extracellular space. 5 Methylcytosine exchange, no gene assigned.
- 6 acetylthiohexanoic acid ⇌ in the extracellular space. 6 acetylthiohexanoic acid exchange, no gene assigned.
- 6-Hydroxynicotinate ⇌ in the extracellular space. 6 Hydroxynicotinate exchange, no gene assigned.
- L-alanine-L-glutamate ⇌ in the extracellular space. L-alanine-L-glutamate exchange, no gene assigned.
- L-Cysteate ⇌ in the extracellular space. L-Cysteate exchange, no gene assigned.
- 3 Hydroxy 4Z decenic acid ⇌ in the extracellular space. R  3 Hydroxy 4Z decenic acid exchange, no gene assigned.
- 3 Hydroxy 4 acetylthiobutanoic acid ⇌ in the extracellular space. R  3 Hydroxy 4 acetylthiobutanoic acid exchange, no gene assigned.
- 3 Hydroxyhexadecanoic acid ⇌ in the extracellular space. R  3 Hydroxyhexadecanoic acid exchange, no gene assigned.
- 3 Hydroxypentanoic acid ⇌ in the extracellular space. R  3 Hydroxypentanoic acid exchange, no gene assigned.
- 4-aminobenzoate-glutamate ⇌ in the extracellular space. EX_abg4_e, no gene assigned.
- Acetate ⇌ in the extracellular space. Acetate exchange, no gene assigned.
- Acetoacetate ⇌ in the extracellular space. Acetoacetate exchange, no gene assigned.
- Acetaldehyde ⇌ in the extracellular space. Acetaldehyde exchange, no gene assigned.
- N-Acetyl-D-glucosamine ⇌ in the extracellular space. N-Acetyl-D-glucosamine exchange, no gene assigned.
- N-Acetyl-D-mannosamine ⇌ in the extracellular space. N-Acetyl-D-mannosamine exchange, no gene assigned.
- N-Acetylneuraminate ⇌ in the extracellular space. N-Acetylneuraminate exchange, no gene assigned.
- Cis-Aconitate ⇌ in the extracellular space. Cisaconitate exchange, no gene assigned.
- O-Acetyl-L-serine ⇌ in the extracellular space. O-Acetyl-L-serine exchange, no gene assigned.
- R Acetoin ⇌ in the extracellular space. EX actn R LPAREN e RPAREN, no gene assigned.
- Acetamide ⇌ in the extracellular space. EX ad LPAREN e RPAREN, no gene assigned.
- Adenine ⇌ in the extracellular space. Adenine exchange, no gene assigned.
- Adenosine ⇌ in the extracellular space. Adenosine exchange, no gene assigned.
- 2-Oxoglutarate ⇌ in the extracellular space. 2-Oxoglutarate exchange, no gene assigned.
- Beta-Alanine ⇌ in the extracellular space. Beta-Alanine exchange, no gene assigned.
- Ala L asp L ⇌ in the extracellular space. Ala L asp L exchange, no gene assigned.
- Ala L glu L ⇌ in the extracellular space. Ala L glu L exchange, no gene assigned.
- Ala-L-Thr-L ⇌ in the extracellular space. EX_ala_L_thr__L_e, no gene assigned.
- L-Alanine ⇌ in the extracellular space. L-Alanine exchange, no gene assigned.
- Ala-Gln ⇌ in the extracellular space. Ala-gln exchange, no gene assigned.
- Ala-His ⇌ in the extracellular space. Ala-His exchange, no gene assigned.
- Ala-Leu ⇌ in the extracellular space. Ala-leu exchange, no gene assigned.
- D-Alanyl-D-alanine ⇌ in the extracellular space. D-Alanyl-D-alanine exchange, no gene assigned.
- L-alanylglycine ⇌ in the extracellular space. L-alanylglycine exchange, no gene assigned.
- L alaninylhistidine ⇌ in the extracellular space. L alaninylhistidine exchange, no gene assigned.
- L alaninylleucine ⇌ in the extracellular space. L alaninylleucine exchange, no gene assigned.
- L alaninylthreonine ⇌ in the extracellular space. L alaninylthreonine exchange, no gene assigned.
- L alaninyltryptophan ⇌ in the extracellular space. L alaninyltryptophan exchange, no gene assigned.
- Alginate 1 units of acetylated D mannuronate and 4 units ofL guluronate ⇌ in the extracellular space. Alginate  1 units of acetylated D mannuronate and 4 units of L guluronate  exchange, no gene assigned.
- Alginate 2 units of acetylated D mannuronate and 3 units ofL guluronate ⇌ in the extracellular space. Alginate  2 units of acetylated D mannuronate and 3 units of L guluronate  exchange, no gene assigned.
- Alginate 3 units of acetylated D mannuronate and 2 units ofL guluronate ⇌ in the extracellular space. Alginate  3 units of acetylated D mannuronate and 2 units of L guluronate  exchange, no gene assigned.
- Alginate 4 units of acetylated D mannuronate and one unit ofL guluronate ⇌ in the extracellular space. Alginate  4 units of acetylated D mannuronate and one unit of L guluronate  exchange, no gene assigned.
- Alginate 5 units of D mannuronate completelly acetylated ⇌ in the extracellular space. Alginate  5 units of  D mannuronate completelly acetylated  exchange, no gene assigned.
- Allantoin ⇌ in the extracellular space. Allantoin exchange, no gene assigned.
- N-Acetyl-D-glucosamine(anhydrous)N-Acetylmuramic acid ⇌ in the extracellular space. N-Acetyl-D-glucosamine(anhydrous)N-Acetylmuramic acid exchange, no gene assigned.
- L-Arabinose ⇌ in the extracellular space. L-Arabinose exchange, no gene assigned.
- Arbutin 6-phosphate ⇌ in the extracellular space. 4-Hydroxy-benzyl alcohol exchange, no gene assigned.
- Arbutin ⇌ in the extracellular space. Arbutin exchange, no gene assigned.
- L-Arginine ⇌ in the extracellular space. L-Arginine exchange, no gene assigned.
- L-Ascorbate ⇌ in the extracellular space. L-Ascorbate exchange, no gene assigned.
- L-Asparagine ⇌ in the extracellular space. L-Asparagine exchange, no gene assigned.
- Arsenite ⇌ in the extracellular space. Arsenite exchange, no gene assigned.
- Arsenate ⇌ in the extracellular space. Arsenate exchange, no gene assigned.
- L-Aspartate ⇌ in the extracellular space. L-Aspartate exchange, no gene assigned.
- Beta alanylL alanine ⇌ in the extracellular space. Beta alanyl L alanine exchange, no gene assigned.
- Beta alanyl beta alanine ⇌ in the extracellular space. Beta alanyl beta alanine exchange, no gene assigned.
- Beta alanylL glycine ⇌ in the extracellular space. Beta alanyl L glycine exchange, no gene assigned.
- Beta alanylL leucine ⇌ in the extracellular space. Beta alanyl L leucine exchange, no gene assigned.
- Beta Alaninamide ⇌ in the extracellular space. Beta Alaninamide exchange, no gene assigned.
- Biliverdin cytosol ⇌ in the extracellular space. Exchange of Biliverdin, no gene assigned.
- Biotin ⇌ in the extracellular space. Biotin exchange, no gene assigned.
- Butanol ⇌ in the extracellular space. Butanol exchange, no gene assigned.
- Butyrate (n-C4:0) ⇌ in the extracellular space. Butyrate (n-C4:0) exchange, no gene assigned.
- Butanesulfonate ⇌ in the extracellular space. Butanesulfonate exchange, no gene assigned.
- Benzoate ⇌ in the extracellular space. Benzoate exchange, no gene assigned.
- Benzaldehyde ⇌ in the extracellular space. Benzaldehyde exchange, no gene assigned.
- Benzyl alcohol ⇌ in the extracellular space. Benzyl alcohol exchange, no gene assigned.
- Calcium ⇌ in the extracellular space. Calcium exchange (EC 3.6.3.8), no gene assigned.
- L-Carnosine ⇌ in the extracellular space. Exchange reaction for carnosine, no gene assigned.
- Cellulose (n=4 repeating units) ⇌ in the extracellular space. Cellulose (n=4 repeating units) exchange, no gene assigned.
- Cys Gly ⇌ in the extracellular space. Cys-Gly exchange, no gene assigned.
- Choline ⇌ in the extracellular space. Choline exchange, no gene assigned.
- Choline sulfate ⇌ in the extracellular space. EX chols LPAREN e RPAREN, no gene assigned.
- Chorismate ⇌ in the extracellular space. Chorismate exchange, no gene assigned.
- Chsterol c ⇌ in the extracellular space. Cholesterol exchange, no gene assigned.
- N,N'-diacetylchitobiose ⇌ in the extracellular space. Chitobiose exchange, no gene assigned.
- Trans-Cinnamate ⇌ in the extracellular space. Trans Cinnamate exchange, no gene assigned.
- Citrate ⇌ in the extracellular space. Citrate exchange, no gene assigned.
- Chloride ⇌ in the extracellular space. Chloride exchange, no gene assigned.
- Carboxymycobactin T (R=8 carbon, final carbon is carboxyl group) ⇌ in the extracellular space. Carboxymycobactin T  R8 carbon  final carbon is carboxyl group  exchange, no gene assigned.
- CO2 ⇌ in the extracellular space. CO2 exchange, no gene assigned.
- Co2+ ⇌ in the extracellular space. Co2+ exchange, no gene assigned.
- Coniferol ⇌ in the extracellular space. EX confrl LPAREN e RPAREN, no gene assigned.
- Creatine cytosol ⇌ in the extracellular space. Creatine exchange, no gene assigned.
- L-Carnitine ⇌ in the extracellular space. L-Carnitine exchange, no gene assigned.
- Creatinine ⇌ in the extracellular space. Exchange of Creatinine, no gene assigned.
- Cytosine ⇌ in the extracellular space. Cytosine exchange, no gene assigned.
- Crotonobetaine ⇌ in the extracellular space. Crotonobetaine exchange, no gene assigned.
- Copper ⇌ in the extracellular space. Cu2+ exchange, no gene assigned.
- Cu+ ⇌ in the extracellular space. Cu+ exchange, no gene assigned.
- Hydrogen cyanide ⇌ in the extracellular space. Hydrogen cyanide exchange, no gene assigned.
- Cyanate ⇌ in the extracellular space. Cyanate exchange, no gene assigned.
- L-Cysteine ⇌ in the extracellular space. L-Cysteine exchange, no gene assigned.
- 2,3-dihydroxybenzoate ⇌ in the extracellular space. EX_d23hb_e, no gene assigned.
- Deoxyadenosine ⇌ in the extracellular space. Deoxyadenosine exchange, no gene assigned.
- Decanoate (n-C10:0) ⇌ in the extracellular space. Decanoate (n-C10:0) exchange, no gene assigned.
- Dodecanoate (n-C12:0) ⇌ in the extracellular space. Dodecanoate (n-C12:0) exchange, no gene assigned.
- Dimmer of D mannuronate ⇌ in the extracellular space. Dimmer of D mannuronate exchange, no gene assigned.
- N,N-Dimethylglycine ⇌ in the extracellular space. Exchange of N,N-Dimethylglycine, no gene assigned.
- Dimethyl sulfone ⇌ in the extracellular space. Dimethyl sulfone exchange, no gene assigned.
- DTMP ⇌ in the extracellular space. DTMP exchange, no gene assigned.
- L Ectoine ⇌ in the extracellular space. L Ectoine exchange, no gene assigned.
- Enterochelin ⇌ in the extracellular space. Enterochelin exchange, no gene assigned.
- Ethanolamine ⇌ in the extracellular space. Ethanolamine exchange, no gene assigned.
- Ethanesulfonate ⇌ in the extracellular space. Ethanesulfonate exchange, no gene assigned.
- Ethanol ⇌ in the extracellular space. Ethanol exchange, no gene assigned.
- FAD ⇌ in the extracellular space. Exchange of Flavin adenine dinucleotide oxidized, no gene assigned.
- Formaldehyde ⇌ in the extracellular space. Formaldehyde exchange, no gene assigned.
- Iron(III) chelated carboxymycobactin T (R=8 carbon, final carbon is carboxyl group) ⇌ in the extracellular space. Iron III  chelated carboxymycobactin T  R8 carbon  final carbon is carboxyl group  exchange, no gene assigned.
- Fe2+ ⇌ in the extracellular space. Fe2+ exchange, no gene assigned.
- Iron (Fe3+) ⇌ in the extracellular space. Fe3+ exchange, no gene assigned.
- Fe(III)dicitrate ⇌ in the extracellular space. Fe(III)dicitrate exchange, no gene assigned.
- Ferrypyoverdine P putida KT2440 specific ⇌ in the extracellular space. Ferrypyoverdine  P putida KT2440 specific  exchange, no gene assigned.
- Fe-enterobactin ⇌ in the extracellular space. Fe-enterobactin exchange, no gene assigned.
- Generic ferrioxamine-Fe-III ⇌ in the extracellular space. Ferroxamine exchange, no gene assigned.
- Ferroxamine minus Fe(3) ⇌ in the extracellular space. Ferroxamine minus Fe(3) exchange, no gene assigned.
- Ferulate ⇌ in the extracellular space. EX fer LPAREN e RPAREN, no gene assigned.
- FMN C17H19N4O9P ⇌ in the extracellular space. FMN exchange, no gene assigned.
- Formate ⇌ in the extracellular space. Formate exchange, no gene assigned.
- D-Fructose ⇌ in the extracellular space. D-Fructose exchange, no gene assigned.
- L-Fucose ⇌ in the extracellular space. L-Fucose exchange, no gene assigned.
- L-fuculose ⇌ in the extracellular space. EX_fuc_e, no gene assigned.
- Fumarate ⇌ in the extracellular space. Fumarate exchange, no gene assigned.
- D-Galactose ⇌ in the extracellular space. D-Galactose exchange, no gene assigned.
- D-Galactonate ⇌ in the extracellular space. D-Galactonate exchange, no gene assigned.
- Galactitol ⇌ in the extracellular space. Galactitol exchange, no gene assigned.
- D-Galacturonate ⇌ in the extracellular space. D-Galacturonate exchange, no gene assigned.
- D-Glucosamine ⇌ in the extracellular space. D-Glucosamine exchange, no gene assigned.
- D-Glucose ⇌ in the extracellular space. D-Glucose exchange, no gene assigned.
- D-Glucuronate ⇌ in the extracellular space. D-Glucuronate exchange, no gene assigned.
- L-Glutamine ⇌ in the extracellular space. L-Glutamine exchange, no gene assigned.
- L-Glutamate ⇌ in the extracellular space. L-Glutamate exchange, no gene assigned.
- Glutarate ⇌ in the extracellular space. Glutarate exchange, no gene assigned.
- Gly asn L ⇌ in the extracellular space. Gly asn L exchange, no gene assigned.
- Gly asp L ⇌ in the extracellular space. Gly asp L exchange, no gene assigned.
- Gly-Cys ⇌ in the extracellular space. Gly-cys exchange, no gene assigned.
- Glycine ⇌ in the extracellular space. Glycine exchange, no gene assigned.
- Gly-Gln ⇌ in the extracellular space. EX_gly_gln_e, no gene assigned.
- Gly glu L ⇌ in the extracellular space. Gly glu L exchange, no gene assigned.
- Gly-Leu ⇌ in the extracellular space. EX_gly_leu_e, no gene assigned.
- Gly-Met ⇌ in the extracellular space. Gly-met exchange, no gene assigned.
- Gly-Phe ⇌ in the extracellular space. Gly-Phe exchange, no gene assigned.
- Gly-Tyr ⇌ in the extracellular space. Gly-tyr exchange, no gene assigned.
- Glycine betaine ⇌ in the extracellular space. Glycine betaine exchange, no gene assigned.
- Glycerol 3-phosphate ⇌ in the extracellular space. Glycerol 3-phosphate exchange, no gene assigned.
- Glycerol ⇌ in the extracellular space. Glycerol exchange, no gene assigned.
- Glycolate ⇌ in the extracellular space. Glycolate exchange, no gene assigned.
- L glycinylglutamine ⇌ in the extracellular space. L glycinylglutamine exchange, no gene assigned.
- L glycinylglutamate ⇌ in the extracellular space. L glycinylglutamate exchange, no gene assigned.
- Glycylglycine ⇌ in the extracellular space. Exchange reaction for glycylglycine, no gene assigned.
- L Glycinylmethionine ⇌ in the extracellular space. L Glycinylmethionine exchange, no gene assigned.
- Glycylphenylalanine ⇌ in the extracellular space. Exchange reaction for glycylphenylalaine, no gene assigned.
- L glycinylserine ⇌ in the extracellular space. L glycinylserine exchange, no gene assigned.
- Guanosine ⇌ in the extracellular space. Guanosine exchange, no gene assigned.
- Reduced glutathione ⇌ in the extracellular space. Reduced glutathione exchange, no gene assigned.
- Guanine ⇌ in the extracellular space. Guanine exchange, no gene assigned.
- Hydrogen ⇌ in the extracellular space. H2 exchange, no gene assigned.
- Hydrogen peroxide ⇌ in the extracellular space. Hydrogen peroxide exchange, no gene assigned.
- H2O ⇌ in the extracellular space. H2O exchange, no gene assigned.
- H+ ⇌ in the extracellular space. H+ exchange, no gene assigned.
- Bicarbonate ⇌ in the extracellular space. EX hco3 LPAREN e RPAREN, no gene assigned.
- Hexadecanoate (n-C16:0) ⇌ in the extracellular space. Hexadecanoate (n-C16:0) exchange, no gene assigned.
- Hexadecenoate (n-C16:1) ⇌ in the extracellular space. Hexadecenoate (n-C16:1) exchange, no gene assigned.
- Hexanesulfonate ⇌ in the extracellular space. Hexanesulfonate exchange, no gene assigned.
- 3-[(3aS,4S,5R,7aS)-5-hydroxy-7a-methyl-1-oxo-octahydro-1H-indene-4-carboxylate ⇌ in the extracellular space. EX_hia_e, no gene assigned.
- L-Histidine ⇌ in the extracellular space. L-Histidine exchange, no gene assigned.
- L histidinylglycine ⇌ in the extracellular space. L histidinylglycine exchange, no gene assigned.
- L histidinylhistidine ⇌ in the extracellular space. L histidinylhistidine exchange, no gene assigned.
- L-Homoserine ⇌ in the extracellular space. L-Homoserine exchange, no gene assigned.
- Heptanoate ⇌ in the extracellular space. Heptanoate exchange, no gene assigned.
- Hexanoate (n-C6:0) ⇌ in the extracellular space. Hexanoate (n-C6:0) exchange, no gene assigned.
- Hypoxanthine ⇌ in the extracellular space. Hypoxanthine exchange, no gene assigned.
- Isobutyrate ⇌ in the extracellular space. Isobutyrate exchange, no gene assigned.
- Isocitrate ⇌ in the extracellular space. Isocitrate exchange, no gene assigned.
- L-Isoleucine ⇌ in the extracellular space. L-Isoleucine exchange, no gene assigned.
- Indole 3 acetate ⇌ in the extracellular space. EX ind3ac LPAREN e RPAREN, no gene assigned.
- Indole ⇌ in the extracellular space. Indole exchange, no gene assigned.
- Myo-Inositol ⇌ in the extracellular space. Myo-Inositol exchange, no gene assigned.
- Inosine ⇌ in the extracellular space. Inosine exchange, no gene assigned.
- Isethionic acid ⇌ in the extracellular space. Isethionic acid exchange, no gene assigned.
- Potassium ⇌ in the extracellular space. K+ exchange, no gene assigned.
- D-Lactate ⇌ in the extracellular space. D-lactate exchange, no gene assigned.
- L-Lactate ⇌ in the extracellular space. L-Lactate exchange, no gene assigned.
- Lactose ⇌ in the extracellular space. Lactose exchange, no gene assigned.
- D Leucine ⇌ in the extracellular space. D Leucine exchange, no gene assigned.
- L-Leucine ⇌ in the extracellular space. L-Leucine exchange, no gene assigned.
- Leucylleucine ⇌ in the extracellular space. Exchange reaction for leucylleucine, no gene assigned.
- Linoleic acid (all cis C18:2) n-6 ⇌ in the extracellular space. Linoleic acid (all cis C18:2) exchange, no gene assigned.
- D-Lysine ⇌ in the extracellular space. D Lysine exchange, no gene assigned.
- L-Lysine ⇌ in the extracellular space. L-Lysine exchange, no gene assigned.
- M-Xylene ⇌ in the extracellular space. EX m xyl LPAREN e RPAREN, no gene assigned.
- D-Malate ⇌ in the extracellular space. D-Malate exchange, no gene assigned.
- L-Malate ⇌ in the extracellular space. L-Malate exchange, no gene assigned.
- Maltose ⇌ in the extracellular space. Maltose exchange, no gene assigned.
- D-Mannose ⇌ in the extracellular space. D-Mannose exchange, no gene assigned.
- 2(alpha-D-Mannosyl)-D-glycerate ⇌ in the extracellular space. 2(alpha-D-Mannosyl)-D-glycerate exchange, no gene assigned.
- D Mannuronate ⇌ in the extracellular space. D Mannuronate exchange, no gene assigned.
- Methanol ⇌ in the extracellular space. Methanol exchange, no gene assigned.
- Met L ala L C8H16N2O3S ⇌ in the extracellular space. Met L ala L exchange, no gene assigned.
- D-Methionine ⇌ in the extracellular space. D-Methionine exchange, no gene assigned.
- L-Methionine ⇌ in the extracellular space. L-Methionine exchange, no gene assigned.
- L methionine R oxide ⇌ in the extracellular space. L methionine R oxide exchange, no gene assigned.
- L Methionine S oxide ⇌ in the extracellular space. L Methionine S oxide exchange, no gene assigned.
- Magnesium ⇌ in the extracellular space. Mg exchange, no gene assigned.
- Manganese ⇌ in the extracellular space. Mn2+ exchange, no gene assigned.
- D-Mannitol ⇌ in the extracellular space. D-Mannitol exchange, no gene assigned.
- Molybdate ⇌ in the extracellular space. Molybdate exchange, no gene assigned.
- Methanesulfonate ⇌ in the extracellular space. Methanesulfonate exchange, no gene assigned.
- Nitrous oxide ⇌ in the extracellular space. Nitrous oxide exchange, no gene assigned.
- Nicotinate ⇌ in the extracellular space. Nicotinate exchange, no gene assigned.
- Ammonium ⇌ in the extracellular space. Ammonia exchange, no gene assigned.
- Nitrite ⇌ in the extracellular space. Nitrite exchange, no gene assigned.
- Nitrate ⇌ in the extracellular space. Nitrate exchange, no gene assigned.
- Nitric oxide ⇌ in the extracellular space. Nitric oxide exchange, no gene assigned.
- Nonanoate ⇌ in the extracellular space. Nonanoate exchange, no gene assigned.
- Oxaloacetate ⇌ in the extracellular space. Oxaloacetate exchange (EC 5.3.2.2), no gene assigned.
- Octadecanoate (n-C18:0) ⇌ in the extracellular space. Octadecanoate (n-C18:0) exchange, no gene assigned.
- Octadecenoate (n-C18:1) ⇌ in the extracellular space. Octadecenoate (n-C18:1) exchange, no gene assigned.
- Octanoate (n-C8:0) ⇌ in the extracellular space. Octanoate (n-C8:0) exchange, no gene assigned.
- D-Ornithine ⇌ in the extracellular space. Exchange of Ornithine, no gene assigned.
- L Ornithine ⇌ in the extracellular space. Ornithine exchange, no gene assigned.
- Ornithine ⇌ in the extracellular space. Ornithine exchange, no gene assigned.
- Orotate ⇌ in the extracellular space. Orotate exchange, no gene assigned.
- Oxalate ⇌ in the extracellular space. Oxalate exchange, no gene assigned.
- P-methyltoluene ⇌ in the extracellular space. EX p xyl LPAREN e RPAREN, no gene assigned.
- Phenylacetaldehyde ⇌ in the extracellular space. Phenylacetaldehyde exchange, no gene assigned.
- Phenylethyl alcohol ⇌ in the extracellular space. Phenylethyl alcohol exchange, no gene assigned.
- Phenethylamine ⇌ in the extracellular space. Phenethylamine exchange, no gene assigned.
- Pentanesulfonate ⇌ in the extracellular space. EX pentso3 LPAREN e RPAREN, no gene assigned.
- L-Phenylalanine ⇌ in the extracellular space. L-Phenylalanine exchange, no gene assigned.
- 10 Phenyldecanoic acid ⇌ in the extracellular space. 10 Phenyldecanoic acid exchange, no gene assigned.
- 7 Phenylheptanoic acid ⇌ in the extracellular space. 7 Phenylheptanoic acid exchange, no gene assigned.
- 6 Phenylhexanoic acid ⇌ in the extracellular space. 6 Phenylhexanoic acid exchange, no gene assigned.
- Protoheme ⇌ in the extracellular space. Protoheme exchange, no gene assigned.
- 9 Phenylnonanoic acid ⇌ in the extracellular space. 9 Phenylnonanoic acid exchange, no gene assigned.
- 8 Phenyloctanoic acid ⇌ in the extracellular space. 8 Phenyloctanoic acid exchange, no gene assigned.
- 5 phenylvaleric acid ⇌ in the extracellular space. 5 phenylvaleric acid exchange, no gene assigned.
- Phosphate ⇌ in the extracellular space. Phosphate exchange, no gene assigned.
- Pimelate ⇌ in the extracellular space. EX pime LPAREN e RPAREN, no gene assigned.
- (R)-Pantothenate ⇌ in the extracellular space. (R)-Pantothenate exchange, no gene assigned.
- Propionate (n-C3:0) ⇌ in the extracellular space. Propionate exchange, no gene assigned.
- Propanoyl phosphate ⇌ in the extracellular space. Propanoyl phosphate exchange, no gene assigned.
- Diphosphate ⇌ in the extracellular space. Diphosphate exchange, no gene assigned.
- 1-Propanol ⇌ in the extracellular space. Propanol exchange, no gene assigned.
- Beta 1 4 glycosidic 1 beta D mannuronic 4L guluronic acid ⇌ in the extracellular space. Beta 1 4 glycosidic  1  beta D mannuronic  4  L guluronic acid exchange, no gene assigned.
- Beta 1 4 glycosidic 2 beta D mannuronic 3L guluronic acid ⇌ in the extracellular space. Beta 1 4 glycosidic  2  beta D mannuronic  3  L guluronic acid exchange, no gene assigned.
- Beta 1 4 glycosidic 3 beta D mannuronic 2L guluronic acid ⇌ in the extracellular space. Beta 1 4 glycosidic  3  beta D mannuronic  2  L guluronic acid exchange, no gene assigned.
- Beta 1 4 glycosidic 4 beta D mannuronic 1L guluronic acid ⇌ in the extracellular space. Beta 1 4 glycosidic  4  beta D mannuronic  1  L guluronic acid exchange, no gene assigned.
- Prealginate KT2440 beta 1 4 linked copolymers of bL guluronic acid 5 units ⇌ in the extracellular space. Prealginate KT2440   beta 1 4  linked copolymers of  b L guluronic acid 5 units  exchange, no gene assigned.
- L-Proline ⇌ in the extracellular space. L-Proline exchange, no gene assigned.
- L-Prolinylglycine ⇌ in the extracellular space. L-Prolinylglycine exchange, no gene assigned.
- Pentanoate ⇌ in the extracellular space. Pentanoate exchange, no gene assigned.
- Putrescine ⇌ in the extracellular space. Putrescine exchange, no gene assigned.
- Petroselaidic acid ⇌ in the extracellular space. Petroselaidic acid exchange, no gene assigned.
- Pyoverdine P putida specific ⇌ in the extracellular space. Pyoverdine  P putida specific  exchange, no gene assigned.
- Pyruvate ⇌ in the extracellular space. Pyruvate exchange, no gene assigned.
- D-Ribose ⇌ in the extracellular space. D-Ribose exchange, no gene assigned.
- Salmochelin-S2 ⇌ in the extracellular space. Salmochelin-S2 Exchange, no gene assigned.
- Salmochelin-S4 ⇌ in the extracellular space. Salmochelin S4 exchange, no gene assigned.
- Salmochelin-S4-Fe-III ⇌ in the extracellular space. Salmochelin S4 Fe III exchange, no gene assigned.
- Salmochelin-SX ⇌ in the extracellular space. Salmochelin SX exchange, no gene assigned.
- D-Sorbitol ⇌ in the extracellular space. D-Sorbitol exchange, no gene assigned.
- Selenate ⇌ in the extracellular space. Selenate exchange, no gene assigned.
- L-Serine ⇌ in the extracellular space. L-Serine exchange, no gene assigned.
- Siroheme ⇌ in the extracellular space. Siroheme exchange, no gene assigned.
- Shikimate ⇌ in the extracellular space. Shikimate exchange, no gene assigned.
- Selenite ⇌ in the extracellular space. Selenite exchange, no gene assigned.
- Sulfite ⇌ in the extracellular space. Sulfite exchange, no gene assigned.
- Sulfate ⇌ in the extracellular space. Sulfate exchange, no gene assigned.
- Spermidine ⇌ in the extracellular space. Spermidine exchange, no gene assigned.
- Staphyloferrin A ⇌ in the extracellular space. EX_stfrnA_e, no gene assigned.
- Sucrose ⇌ in the extracellular space. Sucrose exchange, no gene assigned.
- Sulfoacetate ⇌ in the extracellular space. Sulfoacetate exchange, no gene assigned.
- Taurine ⇌ in the extracellular space. Taurine exchange, no gene assigned.
- Thiocyanate ⇌ in the extracellular space. Thiocyanate exchange, no gene assigned.
- L-Threonine ⇌ in the extracellular space. L-Threonine exchange, no gene assigned.
- Thymine ⇌ in the extracellular space. Thymine exchange, no gene assigned.
- Trimmer of D mannuronate ⇌ in the extracellular space. Trimmer of D mannuronate exchange, no gene assigned.
- 2 4 6 Trinitrotoluene ⇌ in the extracellular space. 2 4 6 Trinitrotoluene exchange, no gene assigned.
- Toluene ⇌ in the extracellular space. EX tol LPAREN e RPAREN, no gene assigned.
- Trehalose ⇌ in the extracellular space. Trehalose exchange, no gene assigned.
- L-Tryptophan ⇌ in the extracellular space. L-Tryptophan exchange, no gene assigned.
- Thiosulfate ⇌ in the extracellular space. Thiosulfate exchange, no gene assigned.
- Tetradecanoate (n-C14:0) ⇌ in the extracellular space. Tetradecanoate (n-C14:0) exchange, no gene assigned.
- Tetradecenoate (n-C14:1) ⇌ in the extracellular space. Tetradecenoate (n-C14:1) exchange, no gene assigned.
- Trithionate ⇌ in the extracellular space. Trithionate Exchange, no gene assigned.
- D Tyrosine ⇌ in the extracellular space. D Tyrosine exchange, no gene assigned.
- L-Tyrosine ⇌ in the extracellular space. L-Tyrosine exchange, no gene assigned.
- UDP-N-acetyl-3-O-(1-carboxyvinyl)-D-glucosamine ⇌ in the extracellular space. EX_uaccg_e, no gene assigned.
- Undecaprenyl phosphate ⇌ in the extracellular space. Undecaprenyl phosphate exchange, no gene assigned.
- Uracil ⇌ in the extracellular space. Uracil exchange, no gene assigned.
- Urea ⇌ in the extracellular space. Urea exchange, no gene assigned.
- Uridine ⇌ in the extracellular space. Uridine exchange, no gene assigned.
- Vaccenic acid ⇌ in the extracellular space. Vaccenic acid exchange, no gene assigned.
- D Valine ⇌ in the extracellular space. D Valine exchange, no gene assigned.
- L-Valine ⇌ in the extracellular space. L-Valine exchange, no gene assigned.
- Vanillin ⇌ in the extracellular space. EX vanln LPAREN e RPAREN, no gene assigned.
- Vanillate ⇌ in the extracellular space. EX vanlt LPAREN e RPAREN, no gene assigned.
- Xanthosine ⇌ in the extracellular space. Xanthosine exchange, no gene assigned.
- D-Xylose ⇌ in the extracellular space. D-Xylose exchange, no gene assigned.
- L-Xylulose ⇌ in the extracellular space. L-Xylulose exchange, no gene assigned.
- Zinc ⇌ in the extracellular space. Zinc exchange, no gene assigned.
- 2-(alpha-Hydroxyethyl)thiamine diphosphate + 2-Oxobutanoate → (S)-2-Aceto-2-hydroxybutanoate + H+ + Thiamine diphosphate in the cytosol. 2-aceto-2-hydroxybutanoate synthase, encoded by NODE_3_length_709285_cov_42_703173_480.
- 2 H+ + Pyruvate + Thiamine diphosphate → 2-(alpha-Hydroxyethyl)thiamine diphosphate + CO2 in the cytosol. Pyruvate acetaldehydetransferase (decarboxylating), encoded by NODE_3_length_709285_cov_42_703173_480.
- 2-(alpha-Hydroxyethyl)thiamine diphosphate + Pyruvate → (S)-2-Acetolactate + H+ + Thiamine diphosphate in the cytosol. Acetolactate synthase, encoded by NODE_3_length_709285_cov_42_703173_480.
- 3'-Phosphoadenylylselenate + Glutaredoxin (reduced) → Glutaredoxin (oxidized) + 2 H+ + Adenosine 3',5'-bisphosphate + Selenite in the cytosol. Phosphoadenylyl selenate reductase  glutaredoxin, encoded by NODE_5_length_437881_cov_41_577754_130 or (NODE_3_length_709285_cov_42_703173_263 and NODE_5_length_437881_cov_41_577754_130).
- Glutaredoxin (oxidized) + 2 Reduced glutathione → Glutaredoxin (reduced) + Oxidized glutathione in the cytosol. Glutaredoxin reductase (EC 1.8.4.2), encoded by NODE_1_length_875225_cov_42_562440_464 or NODE_3_length_709285_cov_42_703173_263.

Genes: NODE_2_length_738414_cov_42_341736_667, NODE_3_length_709285_cov_42_703173_480, NODE_2_length_738414_cov_42_341736_254, NODE_5_length_437881_cov_41_577754_130, NODE_3_length_709285_cov_42_703173_355, NODE_9_length_189331_cov_42_463098_85, NODE_3_length_709285_cov_42_703173_263, NODE_4_length_586607_cov_42_502454_138, NODE_5_length_437881_cov_41_577754_228, NODE_1_length_875225_cov_42_562440_464, NODE_2_length_738414_cov_42_341736_344, NODE_2_length_738414_cov_42_341736_343, NODE_3_length_709285_cov_42_703173_262, NODE_9_length_189331_cov_42_463098_190, NODE_3_length_709285_cov_42_703173_473, NODE_3_length_709285_cov_42_703173_485, NODE_3_length_709285_cov_42_703173_506, NODE_3_length_709285_cov_42_703173_507, NODE_3_length_709285_cov_42_703173_509